KBase model GCF_000024465.1, a genome-scale metabolic model of Puniceispirillum marinum (SeqCode): subsystems with one or two reactions
The model file names no subsystems; reactions are grouped by the subsystem or pathway that their identifiers have in BiGG, VMH, KEGG or MetaCyc, so a group may be only a fragment of its pathway.

1. Sulfate adenyltransferase
   H2O + ATP + GTP + Sulfate <-> Phosphate + PPi + GDP + H+ + APS  (cytosol)
   Genes: SAR116_RS07935 and SAR116_RS07940
2. O3-acetyl-L-serine:thiosulfate 2-amino-2-carboxyethyltransferase (reducing, L-cysteine-forming), EC 2.5.1.47, 2.5.1.49
   H2S2O3 + O-Acetyl-L-serine + trdrd -> Acetate + H+ + Sulfite + L-Cysteine + trdox  (cytosol)
   Genes: SAR116_RS02305
Subsystem: Cysteine Metabolism

1. sn-glycerol 3-phosphate:ubiquinone-8 oxidoreductase, EC 1.1.5.3, 1.1.99.5
   Glycerol-3-phosphate + Ubiquinone-8 -> Glycerone-phosphate + Ubiquinol-8  (cytosol)
   Genes: SAR116_RS04560
2. anaerobic glycerol-3-phosphate dehydrogenase, EC 1.1.5.3, 1.1.99.5
   Glycerol-3-phosphate + 2-Demethylmenaquinone 8 -> Glycerone-phosphate + 2-Demethylmenaquinol 8  (cytosol)
   Genes: SAR116_RS04560
Subsystem: glycerol-3-phosphate to cytochrome bo oxidase electron transfer

1. D-arabinose-5-phosphate aldose-ketose-isomerase, EC 5.3.1.13
   D-Arabinose5-phosphate <-> D-Ribulose5-phosphate  (cytosol)
   Genes: SAR116_RS00125
Subsystem: superpathway of (Kdo)2-lipid A biosynthesis

1. H2Ot5
   H2O [cytosol] -> H2O [extracellular space]
2. L-lysine transport out via proton antiport reversible
   L-Lysine [cytosol] + H+ [extracellular space] <-> L-Lysine [extracellular space] + H+ [cytosol]
   Genes: SAR116_RS11475 and SAR116_RS12480 and SAR116_RS04605
Subsystem: Transport, Vacuolar

1. D-Fructose-1,6-bisphosphate 1-phosphohydrolase, EC 3.1.3.11
   H2O + D-fructose-1,6-bisphosphate -> Phosphate + D-fructose-6-phosphate  (cytosol)
   Genes: SAR116_RS07290
2. D-fructose-1,6-bisphosphate D-glyceraldehyde-3-phosphate-lyase (glycerone-phosphate-forming), EC 4.1.2.13
   D-fructose-1,6-bisphosphate <-> Glycerone-phosphate + Glyceraldehyde3-phosphate  (cytosol)
   Genes: SAR116_RS07285
Subsystem: Methane metabolism

1. rxn04713, EC 2.8.3.-
   Succinyl-CoA + Naphthyl-2-methyl-succinic acid <-> Succinate + Naphthyl-2-methyl-succinyl-CoA  (cytosol)
   Genes: SAR116_RS04715
Subsystem: Naphthalene degradation

1. (5-Glutamyl)-peptide:amino-acid 5-glutamyltransferase, EC 2.3.2.2
   L-Glutamate + L-3-Cyanoalanine <-> H2O + gamma-Glutamyl-beta-cyanoalanine  (cytosol)
   Genes: SAR116_RS06930
Subsystem: Cyanoamino acid metabolism

1. acyl-CoA:sn-glycerol-3-phosphate 1-O-acyltransferase, EC 2.3.1.15
   Glycerol-3-phosphate + strcoa -> CoA + 1-octadecanoyl-sn-glycerol 3-phosphate  (cytosol)
   Genes: SAR116_RS03170 and SAR116_RS00860
Subsystem: superpathway of phospholipid biosynthesis I (bacteria)

1. Sedoheptulose 1,7-bisphosphate D-glyceraldehyde-3-phosphate-lyase, EC 4.1.2.-, 4.1.2.13
   Sedoheptulose 1,7-bisphosphate <-> Glycerone-phosphate + D-Erythrose4-phosphate  (cytosol)
   Genes: SAR116_RS07285
2. D-Fructose 6-phosphate:D-glyceraldehyde-3-phosphate glycolaldehyde transferase, EC 2.2.1.1
   D-fructose-6-phosphate + Glyceraldehyde3-phosphate <-> D-Xylulose5-phosphate + D-Erythrose4-phosphate  (cytosol)
   Genes: SAR116_RS11720
Subsystem: Carbon fixation in photosynthetic organisms

1. Undecaprenyl-diphospho-N-acetylmuramoyl-(N-acetylglucosamine)-, EC 6.3.1.2
   ATP + NH3 + Undecaprenyl-diphospho-N-acetylmuramoyl-(N-acetylglucosamine)-L-alanyl-D-glutamyl-L-lysyl-D-alanyl-D-alanine -> ADP + Phosphate + H+ + Undecaprenyl-diphospho-N-acetylmuramoyl-(N-acetylglucosamine)-L-alanyl-D-glutaminyl-L-lysyl-D-alanyl-D-alanine  (cytosol)
   Genes: SAR116_RS00520 and SAR116_RS08805
Subsystem: Peptidoglycan Metabolism

1. Superoxide:superoxide oxidoreductase, EC 1.15.1.1
   2 H+ + 2 O2- -> O2 + H2O2  (cytosol)
   Genes: SAR116_RS07335
Subsystem: superoxide radicals degradation

1. GTP 7,8-8,9-dihydrolase, EC 3.5.4.16
   H2O + GTP -> Formate + H+ + 7,8-Dihydroneopterin 3'-triphosphate  (cytosol)
   Genes: SAR116_RS12505
2. 1,4-dihydroxy-2-naphthoate octaprenyltransferase, EC 2.5.1.74
   1-4-Dihydroxy-2-naphthoate + Farnesylfarnesylgeraniol -> CO2 + PPi + 2-Demethylmenaquinol 8  (cytosol)
Subsystem: superpathway of chorismate metabolism

1. Choline sulfate sulfohydrolase, EC 3.1.6.6
   H2O + Choline sulfate -> Sulfate + H+ + Choline  (cytosol)
   Genes: SAR116_RS10880
Subsystem: choline-O-sulfate degradation

1. 3-Hydroxyphenylacetate,NADH:oxygen oxidoreductase (3-hydroxylating), EC 1.14.13.3, 1.14.14.9
   NADH + O2 + H+ + 3-Hydroxyphenylacetate -> H2O + NAD + Homoprotocatechuate  (cytosol)
   Genes: SAR116_RS01325
2. 4-hydroxyphenylacetate,NADH:oxygen oxidoreductase (3-hydroxylating), EC 1.14.13.3, 1.14.14.9
   NADH + O2 + H+ + 4-Hydroxyphenylacetate -> H2O + NAD + Homoprotocatechuate  (cytosol)
   Genes: SAR116_RS01325
Subsystem: Tyrosine metabolism

1. carbonate hydro-lyase (carbon-dioxide-forming), EC 4.2.1.1
   H+ + H2CO3 <-> H2O + CO2  (cytosol)
   Genes: SAR116_RS12600
Subsystem: Nitrogen metabolism

1. fumarate reductase, EC 1.3.99.1
   Fumarate + Menaquinol 8 <-> Succinate + Menaquinone 8  (cytosol)
   Genes: SAR116_RS09400 or (SAR116_RS09390 and SAR116_RS09395) or (SAR116_RS09400 and SAR116_RS09405)
2. fumarate reductase, EC 1.3.99.1
   Fumarate + 2-Demethylmenaquinol 8 <-> Succinate + 2-Demethylmenaquinone 8  (cytosol)
   Genes: SAR116_RS09400 or (SAR116_RS09390 and SAR116_RS09395) or (SAR116_RS09405 and SAR116_RS09400)
Subsystem: Citric Acid Cycle

1. acetyl-CoA:phosphate acetyltransferase, EC 2.3.1.8
   Phosphate + Acetyl-CoA <-> CoA + Acetylphosphate  (cytosol)
   Genes: SAR116_RS10395
2. Taurine, 2-oxoglutarate:O2 oxidoreductase (sulfite-forming), EC 1.14.11.17
   O2 + 2-Oxoglutarate + Taurine -> CO2 + Succinate + Sulfite + Aminoacetaldehyde  (cytosol)
   Genes: SAR116_RS04565
Subsystem: Taurine and hypotaurine metabolism

1. NADH dehydrogenase (ubiquinone-8 & 3.5 protons), EC 1.6.5.3
   NADH [cytosol] + 4.5 H+ [cytosol] + Ubiquinone-8 [cytosol] <-> NAD [cytosol] + 3.5 H+ [extracellular space] + Ubiquinol-8 [cytosol]
   Genes: SAR116_RS00750 and SAR116_RS00740 and SAR116_RS00770 and SAR116_RS00730 and SAR116_RS00775 and SAR116_RS00755 and SAR116_RS00725 and SAR116_RS00765 and SAR116_RS00760 and SAR116_RS02375 and SAR116_RS00720 and SAR116_RS00715 and SAR116_RS00735 and SAR116_RS00710 and SAR116_RS02385 and SAR116_RS00745
Subsystem: Oxidoreduction of electron transfer metabolites

1. Farnesyl diphosphate:Isopentenyl diphosphate farnesyl cistransferase, EC 2.5.1.-
   Isopentenyldiphosphate + Farnesyldiphosphate -> PPi + H+ + trans,trans,cis-Geranylgeranyl diphosphate  (cytosol)
   Genes: SAR116_RS02660
Subsystem: rubber biosynthesis

1. heptosyltransferase I (LPS core synthesis), EC 2.4.-.-
   3 H+ + kdo2-lipid a + ADP-L-glycero-D-manno-heptose -> ADP + heptosyl-kdo2-lipidA  (cytosol)
2. heptosyltransferase II (LPS core synthesis), EC 2.-.-.-
   ADP-L-glycero-D-manno-heptose + heptosyl-kdo2-lipidA <-> ADP + heptosyl-heptosyl-kdo2-lipidA  (cytosol)
   Genes: SAR116_RS03575 and SAR116_RS05765
Subsystem: Lipid A-core biosynthesis (E. coli K-12)

1. D-Amino acid dehydrogenase, EC 1.4.99.1
   H2O + FAD + H+ + D-Alanine <-> NH3 + Pyruvate + FADH2  (cytosol)
   Genes: SAR116_RS10555 and SAR116_RS07880
Subsystem: Alanine and Aspartate Metabolism

1. UDP-N-acetylmuramate:L-alanine ligase (ADP-forming), EC 6.3.2.8
   ATP + L-Alanine + UDP-MurNAc -> ADP + Phosphate + H+ + UDP-N-acetylmuramoyl-L-alanine  (cytosol)
   Genes: SAR116_RS11945
2. UDP-N-acetylmuramoyl-L-alanine:D-glutamate ligase(ADP-forming), EC 6.3.2.9
   ATP + D-Glutamate + UDP-N-acetylmuramoyl-L-alanine -> ADP + Phosphate + H+ + UDP-N-acetylmuramoyl-L-alanyl-D-glutamate  (cytosol)
   Genes: SAR116_RS11960
Subsystem: D-Glutamine and D-glutamate metabolism

1. Sucrose 6-phosphate fructohydrolase, EC 3.2.1.26
   H2O + 6-Phosphosucrose <-> D-glucose-6-phosphate + D-Fructose  (cytosol)
   Genes: SAR116_RS07795
2. CTP:alpha-D-glucose-1-phosphate cytidylyltransferase, EC 2.7.7.33
   CTP + Glucose-1-phosphate <-> PPi + CDP-glucose  (cytosol)
   Genes: SAR116_RS05005
Subsystem: Starch and sucrose metabolism

1. F(1)-ATPase, EC 3.6.3.14, 7.1.2.2
   ADP [cytosol] + Phosphate [cytosol] + 4 H+ [extracellular space] <-> H2O [cytosol] + ATP [cytosol] + 3 H+ [cytosol]
   Genes: SAR116_RS09475 and SAR116_RS09465 and SAR116_RS09480 and SAR116_RS09485 and SAR116_RS09470 and SAR116_RS05615
Subsystem: ATP biosynthesis

1. S-Adenosyl-L-methionine:8-amino-7-oxononanoate aminotransferase, EC 2.6.1.62
   S-Adenosyl-L-methionine + 8-Amino-7-oxononanoate <-> 7-8-Diaminononanoate + S-Adenosyl-4-methylthio-2-oxobutanoate  (cytosol)
   Genes: SAR116_RS04665
Subsystem: Biotin metabolism

1. S-adenosyl-L-methionine:uroporphyrinogen-III C-methyltransferase, EC 2.1.1.107
   S-Adenosyl-L-methionine + UroporphyrinogenIII <-> S-Adenosyl-homocysteine + H+ + Precorrin 1  (cytosol)
   Genes: SAR116_RS09720 and SAR116_RS02885
2. S-adenosyl-L-methionine:precorrin-1 C-methyltransferase, EC 2.1.1.107
   S-Adenosyl-L-methionine + Precorrin 1 <-> S-Adenosyl-homocysteine + Precorrin 2  (cytosol)
   Genes: SAR116_RS09720 and SAR116_RS02885
Subsystem: adenosylcobalamin biosynthesis II (aerobic)

1. (R)-3-Hydroxybutanoate:NAD+ oxidoreductase, EC 1.1.1.30
   NAD + (R)-3-Hydroxybutanoate <-> NADH + H+ + Acetoacetate  (cytosol)
   Genes: SAR116_RS01450 and SAR116_RS06840
Subsystem: Synthesis and degradation of ketone bodies

1. UDP-N-acetyl-D-glucosamine:undecaprenyl-phosphate N-acetyl-D-glucosamine phosphotransferase, EC 2.7.8.33
   UDP-N-acetylglucosamine + Undecaprenylphosphate <-> UMP + Undecaprenyl diphospho N-acetyl-glucosamine  (cytosol)
   Genes: SAR116_RS10020
Subsystem: enterobacterial common antigen biosynthesis

1. fumarate reductase complex (i.e. FRD, involved in anaerobic respiration, repressed in aerobic respiration), EC 1.3.5.1, 1.3.99.1
   Succinate + Ubiquinone-8 <-> Fumarate + Ubiquinol-8  (cytosol)
   Genes: SAR116_RS09400 or (SAR116_RS09390 and SAR116_RS09395) or (SAR116_RS09405 and SAR116_RS09400)
Subsystem: aerobic respiration I (cytochrome c)

1. ATP:selenide, water phosphotransferase, EC 2.7.9.3
   H2O + ATP + Selenide <-> Phosphate + AMP + 2 H+ + Selenophosphate  (cytosol)
   Genes: SAR116_RS02240
Subsystem: Selenocompound metabolism

1. S-methylmethionine homocysteine transmethylase, EC 2.1.1.10
   Homocysteine + S-Methyl-L-methionine <-> 2 L-Methionine + H+  (cytosol)
   Genes: SAR116_RS12060
Subsystem: L-methionine salvage from L-homocysteine

1. acyl-coenzyme A ligase, EC 6.2.1.3
   ATP + CoA + ocdca -> PPi + AMP + H+ + strcoa  (cytosol)
   Genes: SAR116_RS01015 and SAR116_RS01460 and SAR116_RS06170
2. acyl-coenzyme A ligase, EC 6.2.1.3
   ATP + CoA + Myristic acid -> PPi + AMP + H+ + Myristoyl-CoA  (cytosol)
   Genes: SAR116_RS01015 and SAR116_RS01460 and SAR116_RS06170
Subsystem: long-chain fatty acid activation

1. 3-Hydroxy-2-methylpropanoate:NAD+ oxidoreductase, EC 1.1.1.31
   NAD + 3-Hydroxyisobutyrate <-> NADH + H+ + 3-Oxo-2-methylpropanoate  (cytosol)
   Genes: SAR116_RS07405 or (SAR116_RS06010 and SAR116_RS02870)
2. 3-isopropylmalate dehydrogenase
   NAD + 2-Isopropylmalate -> NADH + CO2 + 4MOP  (cytosol)
Subsystem: Valine, leucine, and isoleucine metabolism

1. Succinate:(acceptor) oxidoreductase, EC 1.3.99.1
   Fumarate + FADH2 -> FAD + Succinate + H+  (cytosol)
   Genes: SAR116_RS09390 or SAR116_RS09395 or (SAR116_RS09405 and SAR116_RS09400)
Subsystem: Carbon fixation pathways in prokaryotes

1. 2-Oxoglutarate dehydrogenase complex, EC 1.2.1.M9, 1.2.4.2, 1.8.1.4
   NAD + CoA + 2-Oxoglutarate <-> NADH + CO2 + Succinyl-CoA  (cytosol)
   Genes: SAR116_RS09430 or SAR116_RS09440 or SAR116_RS09435
Subsystem: superpathway of cytosolic glycolysis (plants), pyruvate dehydrogenase and TCA cycle

1. potassium transport out via proton antiport, EC 2.A.37.-.-
   H+ [extracellular space] + K+ [cytosol] <-> H+ [cytosol] + K+ [extracellular space]
   Genes: SAR116_RS09685 or SAR116_RS01135
Subsystem: Channel-type facilitator

1. (R,R)-tartrate carboxy-lyase (D-glycerate-forming), EC 4.1.1.73
   H+ + Tartrate -> CO2 + Glycerate  (cytosol)
   Genes: SAR116_RS01625 and SAR116_RS08665
Subsystem: Carbohydrates and related molecules

1. rxn03931, EC 3.7.1.-
   H2O + DKDI -> H+ + DKH  (cytosol)
   Genes: SAR116_RS01410
Subsystem: Inositol Metabolism

1. adenylate kinase (Inorganic triphosphate)
   AMP + Triphosphate <-> ADP + PPi  (cytosol)
   Genes: SAR116_RS12350
Subsystem: Nucleotide Metabolism

1. 4-Nitrophenyl phosphate phosphohydrolase, EC 3.1.3.1, 3.1.3.2, 3.1.3.41
   H2O + 4-Nitrophenyl phosphate -> Phosphate + PNP  (cytosol)
   Genes: SAR116_RS11340 and SAR116_RS06690 and SAR116_RS09170 and SAR116_RS12850
Subsystem: Aminobenzoate degradation

1. hydrogen-sulfide:NADP+ oxidoreductase, EC 1.8.1.2, 1.8.2.2
   3 H2O + 3 NADP + H2S <-> 3 NADPH + 3 H+ + Sulfite  (cytosol)
   Genes: SAR116_RS09730
2. AMP,sulfite:acceptor oxidoreductase (adenosine-5'-phosphosulfate-forming), EC 1.8.99.2
   APS + FADH2 -> FAD + AMP + 2 H+ + Sulfite  (cytosol)
Subsystem: Sulfur metabolism

1. D-glucose-6-phosphate:NADP+ 1-oxidoreductase, EC 1.1.1.363, 1.1.1.49
   NADP + D-glucose-6-phosphate <-> NADPH + H+ + 6-phospho-D-glucono-1-5-lactone  (cytosol)
   Genes: SAR116_RS10210
Subsystem: pentose phosphate pathway (oxidative branch) I

1. fatty-acid--CoA ligase (octadecenoate)
   ATP + CoA + octadecenoate -> PPi + AMP + Octadecenoyl-CoA  (cytosol)
   Genes: SAR116_RS01015 and SAR116_RS01460 and SAR116_RS06170
Subsystem: Fatty acid activation

1. b-ketoacyl synthetase (n-C14:0)
   12 NADPH + Acetyl-CoA + 17 H+ + 6 Malonyl-CoA -> 5 H2O + 12 NADP + 7 CoA + 6 CO2 + Myristic acid  (cytosol)
Subsystem: Lipids

1. (S)-3-methyl-2-oxopentanoate:NAD+ 2-oxidoreductase (CoA-methylbutanoylating), EC 1.2.1.-, 1.2.1.25
   NAD + CoA + 3MOP -> NADH + CO2 + 2-Methylbutyryl-CoA  (cytosol)
Subsystem: L-isoleucine degradation I

1. 4-methyl-2-oxopentanoate:NAD+ oxidoreductase (CoA-mehtylpropanoylating), EC 1.2.1.25
   NAD + CoA + 4MOP -> NADH + CO2 + Isovaleryl-CoA  (cytosol)
Subsystem: L-leucine degradation I

1. trans-hexaprenyltranstransferase, EC 2.5.1.-, 2.5.1.30
   Isopentenyldiphosphate + all-trans-Hexaprenyl diphosphate -> PPi + H+ + all-trans-Heptaprenyl diphosphate  (cytosol)
Subsystem: Teichoic acid biosynthesis

1. 4-Hydroxybenzaldehyde:NADP+ oxidoreductase, EC 1.2.1.7
   H2O + NADP + p-Hydroxybenzaldehyde -> NADPH + 2 H+ + 4-Hydroxybenzoate  (cytosol)
Subsystem: Toluene degradation

1. diaminopimelate dehydrogenase
   NADPH + NH3 + 2 H+ + tetrahydrodipicolinate -> NADP + meso-2,6-Diaminopimelate  (cytosol)
Subsystem: Threonine and Lysine Metabolism

1. L-Aspartate-4-semialdehyde hydro-lyase (adding pyruvate and cyclizing), EC 4.2.1.52
   Pyruvate + L-Aspartate4-semialdehyde -> 2 H2O + H+ + Dihydrodipicolinate  (cytosol)
Subsystem: L-lysine biosynthesis I

1. b-ketoacyl synthetase (n-C18:1)
   15 NADPH + Acetyl-CoA + 22 H+ + 8 Malonyl-CoA -> 7 H2O + 15 NADP + 9 CoA + 8 CO2 + octadecenoate  (cytosol)
Subsystem: Fatty acid synthesis

1. calcium transport in/out via proton antiporter, EC 2.A.19.-.-
   Ca2+ [extracellular space] + H+ [cytosol] -> Ca2+ [cytosol] + H+ [extracellular space]
Subsystem: Transport, extracellular